Organism: Chenopodium quinoa
Source: MapMan bin assignment (PLAZA 5.0)

Genes assigned to this bin (1):
- LOC110726083 (enolase 1, chloroplastic-like)

MapMan bin: Carbohydrate metabolism > plastidial glycolysis > enolase
Identifier: 3.12.7
Parent bin: Carbohydrate metabolism > plastidial glycolysis
